L-lysine degradation via saccharopine pathway in Trinickia fusca

Class: Amino-acid degradation. Proteins placed by automatic annotation (unreviewed entries).

Sub-pathway: glutaryl-CoA from L-lysine
Step 6 of 6: dihydrolipoyllysine-residue succinyltransferase (EC 2.3.1.61). Genes: odhB (D7S89_01720, A0A494XNS6)
  N(6)-[(R)-dihydrolipoyl]-L-lysyl-[protein] + succinyl-CoA = N(6)-[(R)-S(8)-succinyldihydrolipoyl]-L-lysyl-[protein] + CoA [RHEA:15213]
